A KEGG organism pathway
Organism: Tolumonas auensis (Prokaryotes > Bacteria > other Gammaproteobacteria > Tolumonas)
Genes are placed on KEGG's reference pathway by orthology. The organism may not use every step.

## Reactions
* Chorismate <=> Isochorismate (R01717, EC 5.4.4.2). Catalysed by menaquinone-specific isochorismate synthase: Tola_0434.

This pathway is Biosynthesis of siderophore group nonribosomal peptides - Tolumonas auensis.
KEGG pathway tau01053
Class: Metabolism > Metabolism of terpenoids and polyketides
